Cell wall organisation > pectin > rhamnogalacturonan I > modification and degradation > beta-galactosidase (BGAL)
Triticum dicoccoides, MapMan bin assignment (PLAZA 5.0)

Identifier: 21.3.2.2.3
Parent bin: Cell wall organisation > pectin > rhamnogalacturonan I > modification and degradation

Genes assigned to this bin (17):
LOC119276150, LOC119285153, LOC119290955, LOC119291516, LOC119299754, LOC119300914, LOC119302682, LOC119308429, LOC119311359, LOC119323509, LOC119337384, LOC119349209, TRIDC1AG002460, TRIDC1AG052790, TRIDC3AG031080, TRIDC6AG026940, TRIDC7AG050800
